Organism: Pseudaminobacter salicylatoxidans. Proteins placed by automatic annotation (unreviewed entries).

Sub-pathway: XMP from IMP
Step 1 of 1: IMP dehydrogenase (EC 1.1.1.205). Genes: guaB (C7441_11534, A0A316BYD1)
  IMP + NAD(+) + H2O = XMP + NADH + H(+) [RHEA:11708]

Pathway: XMP biosynthesis via de novo pathway (purine metabolism) in Pseudaminobacter salicylatoxidans.
